Organism: Verticiella sediminum. Proteins placed by automatic annotation (unreviewed entries).

Sub-pathway: biuret from cyanurate
Step 1 of 1: cyanuric acid amidohydrolase (EC 3.5.2.15). Genes: FOZ76_24200 (A0A556A989)
  cyanurate + H2O = 1-carboxybiuret + H(+) [RHEA:70363]

Pathway: atrazine degradation (xenobiotic degradation) in Verticiella sediminum.
